# Carbohydrate metabolism > fermentation > acetic acid biosynthesis > aldehyde dehydrogenase (ALDH2B)

Organism: Oryza sativa Japonica Group
Source: MapMan bin assignment (MapMan store resource 541)

Genes assigned to this bin (1):
- LOC4340725 (aldehyde dehydrogenase family 2 member B7, mitochondrial)

Identifier: 3.11.1.3
Parent bin: Carbohydrate metabolism > fermentation > acetic acid biosynthesis
